L-lysine degradation via saccharopine pathway in Larkinella arboricola

Class: Amino-acid degradation. Proteins placed by automatic annotation (unreviewed entries).

Sub-pathway: glutaryl-CoA from L-lysine
Step 6 of 6: dihydrolipoyllysine-residue succinyltransferase (EC 2.3.1.61). Genes: LX87_01116 (A0A327XA61)
  N(6)-[(R)-dihydrolipoyl]-L-lysyl-[protein] + succinyl-CoA = N(6)-[(R)-S(8)-succinyldihydrolipoyl]-L-lysyl-[protein] + CoA [RHEA:15213]
